# Monobactam biosynthesis - Shewanella livingstonensis
KEGG pathway slj00261
Organism: Shewanella livingstonensis (Prokaryotes > Bacteria > other Gammaproteobacteria > Shewanella)
Derived from the reference map by orthology, which does not show that the pathway is active here.
Class: Metabolism > Biosynthesis of other secondary metabolites

[Reactions]
  L-Aspartate => 4-Phospho-L-aspartate. ATP + L-Aspartate <=> ADP + 4-Phospho-L-aspartate (R00480, EC 2.7.2.4). Catalysed by aspartate kinase: lysC (EGC82_04185); bifunctional aspartokinase / homoserine dehydrogenase 1: EGC82_16705; bifunctional aspartokinase / homoserine dehydrogenase 2: EGC82_19570.
  Sulfate => Adenylyl sulfate. ATP + Sulfate <=> Diphosphate + Adenylyl sulfate (R00529, EC 2.7.7.4). Catalysed by sulfate adenylyltransferase subunit 1: cysN (EGC82_05035); sulfate adenylyltransferase subunit 2: cysD (EGC82_05030).
  Pyruvate + L-Aspartate 4-semialdehyde => (2S,4S)-4-Hydroxy-2,3,4,5-tetrahydrodipicolinate. L-Aspartate 4-semialdehyde + Pyruvate <=> (2S,4S)-4-Hydroxy-2,3,4,5-tetrahydrodipicolinate + H2O (R10147, EC 4.3.3.7). Catalysed by 4-hydroxy-tetrahydrodipicolinate synthase: EGC82_12245.
  (2S,4S)-4-Hydroxy-2,3,4,5-tetrahydrodipicolinate => 2,3,4,5-Tetrahydrodipicolinate. 2,3,4,5-Tetrahydrodipicolinate + NAD+ + H2O <=> (2S,4S)-4-Hydroxy-2,3,4,5-tetrahydrodipicolinate + NADH + H+ (R04198, EC 1.17.1.8). Catalysed by 4-hydroxy-tetrahydrodipicolinate reductase: EGC82_06555.
  (2S,4S)-4-Hydroxy-2,3,4,5-tetrahydrodipicolinate => 2,3,4,5-Tetrahydrodipicolinate. 2,3,4,5-Tetrahydrodipicolinate + NADP+ + H2O <=> (2S,4S)-4-Hydroxy-2,3,4,5-tetrahydrodipicolinate + NADPH + H+ (R04199, EC 1.17.1.8). Catalysed by 4-hydroxy-tetrahydrodipicolinate reductase: EGC82_06555.

[Other genes on the map]
  EGC82_14345: aspartate-semialdehyde dehydrogenase [K00133; EC 1.2.1.11]
